Protein homeostasis > proteolysis > metallopeptidase activities > FtsH endopeptidase activities > FtsH mitochondrial protease complexes > i-AAA protease activities > ATP-dependent metalloprotease (FtsH4/11)
Marchantia polymorpha, MapMan bin assignment (MapMan store resource 538)

Identifier: 19.4.5.8.1.1.1
Parent bin: Protein homeostasis > proteolysis > metallopeptidase activities > FtsH endopeptidase activities > FtsH mitochondrial protease complexes > i-AAA protease activities

Genes assigned to this bin (2):
- mapoly0031s0044
- mapoly0102s0019
